Organism: Brevibacterium rongguiense. Proteins placed by automatic annotation (unreviewed entries).

Sub-pathway: L-tryptophan from chorismate
Step 2 of 5: anthranilate phosphoribosyltransferase (EC 2.4.2.18). Genes: trpD (GSY69_09770, A0A6N9H9P6)
  N-(5-phospho-beta-D-ribosyl)anthranilate + diphosphate = 5-phospho-alpha-D-ribose 1-diphosphate + anthranilate [RHEA:11768]
Step 4 of 5: indole-3-glycerol-phosphate synthase (EC 4.1.1.48). Genes: trpC (GSY69_11270, A0A6N9H908)
  1-(2-carboxyphenylamino)-1-deoxy-D-ribulose 5-phosphate + H(+) = (1S,2R)-1-C-(indol-3-yl)glycerol 3-phosphate + CO2 + H2O [RHEA:23476]
Step 5 of 5: tryptophan synthase (EC 4.2.1.20). Genes: trpB (GSY69_11265, A0A6N9H915), trpA (GSY69_11260, A0A6N9H9V0)
  (1S,2R)-1-C-(indol-3-yl)glycerol 3-phosphate + L-serine = D-glyceraldehyde 3-phosphate + L-tryptophan + H2O [RHEA:10532]

Pathway: L-tryptophan biosynthesis (amino-acid biosynthesis) in Brevibacterium rongguiense.
